biotin biosynthesis I in Flavobacterium frigidarium
Subsystem of Flavobacterium_frigidarium_A4_bc51_testmultiplegenomes (TheMEMOLab/SalmonMicrobialGenomeAtlas_SMGA), a genome-scale metabolic model of Flavobacterium frigidarium. It holds 8 reactions and 9 genes.
The model file names no subsystems; reactions are grouped by the subsystem or pathway that their identifiers have in BiGG, VMH, KEGG or MetaCyc, so a group may be only a fragment of its pathway.

reaction | equation | compartment | EC | gene rule | PMID
R_rxn17731: biotin synthase | 2 S-Adenosyl-L-methionine + L-Cysteine + Dethiobiotin → 2 L-Methionine + L-Alanine + Biotin + 2 5'-Deoxyadenosine | cytosol | 2.8.1.6 | Flavobacterium_frigidarium_A4_bc51__testmultiplegenomes.RAST.CDS.2222 | -
R_rxn47768: 3 oxo glutaryl acp methyl ester synthase | Malonyl-[acyl-carrier protein] + Malonyl-acp-methyl-ester ⇌ CO2 + ACP + 3-Ketoglutaryl-ACP-methyl-ester | cytosol | - | Flavobacterium_frigidarium_A4_bc51__testmultiplegenomes.RAST.CDS.599 or (Flavobacterium_frigidarium_A4_bc51__testmultiplegenomes.RAST.CDS.2225 or Flavobacterium_frigidarium_A4_bc51__testmultiplegenomes.RAST.CDS.2555) | -
R_rxn21857: 3 oxo glutaryl acp methyl ester reductase | H+ + NADPH + 3-Ketoglutaryl-ACP-methyl-ester ⇌ NADP+ + 3-Hydroxyglutaryl-ACP-methyl-ester | cytosol | 1.1.1.100 | Flavobacterium_frigidarium_A4_bc51__testmultiplegenomes.RAST.CDS.748 | -
R_rxn21858: RXN 11477c | 3-Hydroxyglutaryl-ACP-methyl-ester → H2O + Enoylglutaryl-ACP-methyl-esters | cytosol | 4.2.1.59 | Flavobacterium_frigidarium_A4_bc51__testmultiplegenomes.RAST.CDS.598 or Flavobacterium_frigidarium_A4_bc51__testmultiplegenomes.RAST.CDS.756 | -
R_rxn21859: RXN 11478c | H+ + NADPH + Enoylglutaryl-ACP-methyl-esters ⇌ NADP+ + Glutaryl-ACP-methyl-esters | cytosol | 1.3.1.10 | Flavobacterium_frigidarium_A4_bc51__testmultiplegenomes.RAST.CDS.218 or Flavobacterium_frigidarium_A4_bc51__testmultiplegenomes.RAST.CDS.221 | -
R_rxn21860: RXN 11479c | Malonyl-[acyl-carrier protein] + Glutaryl-ACP-methyl-esters → CO2 + ACP + 3-Ketopimeloyl-ACP-methyl-esters | cytosol | 2.3.1.41 | Flavobacterium_frigidarium_A4_bc51__testmultiplegenomes.RAST.CDS.599 | -
R_rxn21861: 3 oxo pimeloyl acp methyl ester reductase | H+ + NADPH + 3-Ketopimeloyl-ACP-methyl-esters ⇌ NADP+ + 3-hydroxypimeloyl-ACP-methyl-esters | cytosol | 1.1.1.100 | Flavobacterium_frigidarium_A4_bc51__testmultiplegenomes.RAST.CDS.748 | -
R_rxn21862: RXN 11481c | 3-hydroxypimeloyl-ACP-methyl-esters → H2O + Enoylpimeloyl-ACP-methyl-esters | cytosol | 4.2.1.59 | Flavobacterium_frigidarium_A4_bc51__testmultiplegenomes.RAST.CDS.756 or Flavobacterium_frigidarium_A4_bc51__testmultiplegenomes.RAST.CDS.598 | -